Sorghum bicolor: enzymatic reactions outside pathways, EC 6.2

Source: SorghumCyc

Reactions:
- 5-hydroxy-ferulic-acid + coenzyme A + ATP <=> 5-hydroxy-feruloyl-CoA + AMP + diphosphate (EC 6.2.1.12; RXN-1122)
   enzyme: 4-coumarate--CoA ligase 1, putative, encoded by Sb03g035250.1 (SB03G035250.1), Sb03g035250.2 (SB03G035250.2), Sb03g042910.1 (SB03G042910.1), Sb02g001045.1 (SB02G001045.1), Sb02g001050.1 (SB02G001050.1), Sb02g020270.1 (SB02G020270.1), Sb01g046790.1 (SB01G046790.1), Sb01g046790.2 (SB01G046790.2), Sb01g047615.1 (SB01G047615.1), Sb01g016420.1 (SB01G016420.1), Sb01g016630.1 (SB01G016630.1), Sb01g048050.1 (SB01G048050.1), Sb01g048080.1 (SB01G048080.1), Sb01g048090.1 (SB01G048090.1), Sb01g048200.1 (SB01G048200.1), Sb10g009600.1 (SB10G009600.1), Sb10g009610.1 (SB10G009610.1), Sb10g010940.1 (SB10G010940.1), Sb10g012080.1 (SB10G012080.1), Sb01g048390.1 (SB01G048390.1), Sb10g026130.1 (SB10G026130.1), Sb01g027820.1 (SB01G027820.1), Sb07g007810.1 (SB07G007810.1), Sb07g022040.1 (SB07G022040.1), Sb06g016630.1 (SB06G016630.1), Sb06g032750.1 (SB06G032750.1), Sb06g033410.1 (SB06G033410.1), Sb04g001460.1 (SB04G001460.1), Sb04g005210.1 (SB04G005210.1), Sb01g037600.1 (SB01G037600.1), Sb01g037610.1 (SB01G037610.1), Sb04g031010.1 (SB04G031010.1), Sb03g000610.1 (SB03G000610.1)
